# Proteasome - Erythranthe guttata (spotted monkey flower)
KEGG pathway egt03050
Organism: Erythranthe guttata (spotted monkey flower) (Eukaryotes > Plants > Eudicots > Lopseed family)
Derived from the reference map by orthology, which does not show that the pathway is active here.
Class: Genetic Information Processing > Folding, sorting and degradation

[Genes]
* 105957781: probable 26S proteasome non-ATPase regulatory subunit 3 [K03033]
* 105974778: probable 26S proteasome non-ATPase regulatory subunit 3 [K03033]
* 105960244: 26S proteasome non-ATPase regulatory subunit 9 [K06693]
* 105973075: 26S proteasome non-ATPase regulatory subunit 12 homolog A [K03035]
* 105965229: 26S proteasome non-ATPase regulatory subunit 12 homolog A-like [K03035]
* ATS9 (105965283): 26S proteasome non-ATPase regulatory subunit 11 homolog [K03036]
* 105974057: 26S proteasome non-ATPase regulatory subunit 6 homolog [K03037]
* 105953615: 26S proteasome non-ATPase regulatory subunit 7 homolog A-like [K03038]
* RPN8A (105977900): 26S proteasome non-ATPase regulatory subunit 7 homolog A [K03038]
* 105967139: 26S proteasome non-ATPase regulatory subunit 13 homolog A [K03039]
* 105971396: 26S proteasome non-ATPase regulatory subunit 14 homolog [K03030]
* 105960797: 26S proteasome non-ATPase regulatory subunit 14 homolog [K03030]
* 105973733: 26S proteasome non-ATPase regulatory subunit 8 homolog A [K03031]
* 105966255: probable 26S proteasome complex subunit sem1-1 [K10881]
* 105965793: 26S proteasome non-ATPase regulatory subunit 4 homolog [K03029]
* 105965081: 26S proteasome non-ATPase regulatory subunit 4 homolog isoform X1 [K03029]
* 105952681: LOW QUALITY PROTEIN: 26S proteasome non-ATPase regulatory subunit 2 homolog A-like [K03028]
* 105953716: 26S proteasome non-ATPase regulatory subunit 1 homolog A-like [K03032]
* 105963109: 26S proteasome non-ATPase regulatory subunit 1 homolog A [K03032]
* 105964554: 26S proteasome non-ATPase regulatory subunit 1 homolog A [K03032]
* RPN13 (105969972): 26S proteasome regulatory subunit RPN13 [K06691]
* RPT1A (105953938): 26S protease regulatory subunit 7 [K03061]
* RPT2B (105950202): 26S proteasome regulatory subunit 4 homolog A [K03062]
* 105951516: 26S proteasome regulatory subunit 4 homolog A-like [K03062]
* 105972334: 26S protease regulatory subunit 8 homolog A [K03066]
* 105976057: 26S protease regulatory subunit 8 homolog A-like [K03066]
* 105957670: 26S protease regulatory subunit S10B homolog B-like [K03064]
* 105952045: 26S protease regulatory subunit S10B homolog B [K03064]
* 105960615: 26S protease regulatory subunit 6A homolog [K03065]
* 105962861: 26S protease regulatory subunit 6B homolog [K03063]
* PA200 (105968649): proteasome activator subunit 4 [K06699]
* 105948671: proteasome subunit alpha type-6 [K02730; EC 3.4.25.1]
* 105969095: proteasome subunit alpha type-2-A-like [K02726; EC 3.4.25.1]
* 105962141: proteasome subunit alpha type-2-A [K02726; EC 3.4.25.1]
* 105972858: putative proteasome subunit alpha type-4-B [K02728; EC 3.4.25.1]
* PAC1 (105950876): proteasome subunit alpha type-4 [K02728; EC 3.4.25.1]
* 105954631: proteasome subunit alpha type-7 [K02731; EC 3.4.25.1]
* 105957763: proteasome subunit alpha type-7-like [K02731; EC 3.4.25.1]
* 105953497: proteasome subunit alpha type-5 [K02729; EC 3.4.25.1]
* 105975801: proteasome subunit alpha type-5 [K02729; EC 3.4.25.1]
* 105962999: proteasome subunit alpha type-1-B-like [K02725; EC 3.4.25.1]
* 105959950: proteasome subunit alpha type-3-like [K02727; EC 3.4.25.1]
* 105976742: proteasome subunit alpha type-3 [K02727; EC 3.4.25.1]
* 105969973: proteasome subunit beta type-6 [K02738; EC 3.4.25.1]
* 105970914: proteasome subunit beta type-6 [K02738; EC 3.4.25.1]
* 105965466: proteasome subunit beta type-7-A [K02739; EC 3.4.25.1]
* 105964150: proteasome subunit beta type-3-A [K02735; EC 3.4.25.1]
* 105953306: proteasome subunit beta type-2-A [K02734; EC 3.4.25.1]
* 105952647: proteasome subunit beta type-5-like [K02737; EC 3.4.25.1]
* PBF1 (105963715): proteasome subunit beta type-1 [K02732; EC 3.4.25.1]
* PBG1 (105972390): proteasome subunit beta type-4 [K02736; EC 3.4.25.1]
* 105953001: probable proteasome inhibitor [K06700]
* 105955815: cyclin-B1-2-like [K11599]
* 105972139: cyclin-B1-2-like [K11599]
